C5-Branched dibasic acid metabolism - Allocoprococcus comes
KEGG pathway ccom00660
Organism: Allocoprococcus comes (Prokaryotes > Bacteria > Clostridia > Allocoprococcus)
The steps and any description are KEGG's general ones. This genome's genes are matched to them by orthology.
Class: Metabolism > Carbohydrate metabolism

Isoleucine biosynthesis, pyruvate => 2-oxobutanoate (module M00535, partly present)
1. Pyruvate => (R)-2-Methylmalate. Reaction R07399. No gene is listed for this step.
2. (R)-2-Methylmalate <=> 2-Methylmaleate. (R)-2-Methylmalate <=> 2-Methylmaleate + H2O (R03896, EC 4.2.1.35). Catalysed by 3-isopropylmalate/(R)-2-methylmalate dehydratase large subunit: I6K69_09050, I6K69_09060; 3-isopropylmalate/(R)-2-methylmalate dehydratase small subunit: I6K69_09055, leuD (I6K69_09065).
3. 2-Methylmaleate <=> D-erythro-3-Methylmalate. 2-Methylmaleate + H2O <=> D-erythro-3-Methylmalate (R03898, EC 4.2.1.35). Catalysed by 3-isopropylmalate/(R)-2-methylmalate dehydratase large subunit: I6K69_09050, I6K69_09060; 3-isopropylmalate/(R)-2-methylmalate dehydratase small subunit: I6K69_09055, leuD.
4. D-erythro-3-Methylmalate <=> 2-Oxobutanoate. 2-Oxobutanoate + CO2 + NADH + H+ <=> D-erythro-3-Methylmalate + NAD+ (R00994, EC 1.1.1.85). Catalysed by 3-isopropylmalate dehydrogenase: leuB (I6K69_03830).

Further reactions
* Pyruvate => (S)-2-Acetolactate. (S)-2-Acetolactate + CO2 <=> 2 Pyruvate (R00226, EC 2.2.1.6). Catalysed by acetolactate synthase I/II/III large subunit: ilvB (I6K69_03820), ilvB (I6K69_15435); acetolactate synthase I/III small subunit: ilvN (I6K69_15440), ilvN (I6K69_16035).
